Organism: Deinococcus budaensis. Proteins placed by automatic annotation (unreviewed entries).

Sub-pathway: adenosylcobalamin from cob(II)yrinate a,c-diamide
Step 2 of 7: corrinoid adenosyltransferase (EC 2.5.1.17). Genes: HNQ09_000469 (A0A7W8GCK9)
  2 cob(II)alamin + reduced [electron-transfer flavoprotein] + 2 ATP = 2 adenosylcob(III)alamin + 2 triphosphate + oxidized [electron-transfer flavoprotein] + 3 H(+) [RHEA:28671]
  2 cob(II)yrinate a,c diamide + reduced [electron-transfer flavoprotein] + 2 ATP = 2 adenosylcob(III)yrinate a,c-diamide + 2 triphosphate + oxidized [electron-transfer flavoprotein] + 3 H(+) [RHEA:11528]

Pathway: adenosylcobalamin biosynthesis (cofactor biosynthesis) in Deinococcus budaensis.
